S-adenosyl-L-methionine biosynthesis in Microbacterium esteraromaticum

Class: Amino-acid biosynthesis. Proteins placed by automatic annotation (unreviewed entries).

Sub-pathway: S-adenosyl-L-methionine from L-methionine
Step 1 of 1: methionine adenosyltransferase (EC 2.5.1.6). Genes: metK (FM104_03590, A0A1R4ITD8)
  L-methionine + ATP + H2O = S-adenosyl-L-methionine + phosphate + diphosphate [RHEA:21080]
